MapMan bin: RNA processing > organelle machinery > post-transcriptional gene expression regulation > plastidial mRNA processing factor (PPR10)
Species: Oropetium thomaeum
Database: MapMan bin assignment (PLAZA 5.0)
Identifier: 16.11.5.3
Parent bin: RNA processing > organelle machinery > post-transcriptional gene expression regulation

Genes assigned to this bin (2):
- Ot_Chr7_g16709
- Ot_Chr2_gn32292
